Organism: Endozoicomonas euniceicola EF212, genome GCF_025562755.1 (Gammaproteobacteria); 4 of 4 orthologous groups of one pathway present.

- ProB, Glutamate 5-kinase (COG0263; EC 2.7.2.11): NX720_RS20815 (WP_262597202.1, 375 aa)
- ProA, Gamma-glutamyl phosphate reductase (COG0014; EC 1.2.1.41): NX720_RS06320 (WP_262600144.1, 420 aa)
- ProC, Pyrroline-5-carboxylate reductase (COG0345; EC 1.5.1.2): NX720_RS08580 (WP_262601554.1, 91 aa), NX720_RS08610 (WP_262600721.1, 279 aa)
- OCDMu, Ornithine cyclodeaminase (COG2423; EC 4.3.1.12): NX720_RS02165 (WP_262599101.1, 335 aa)

Pathway or system: Proline biosynthesis.
